Organism: Acinetobacter calcoaceticus. Proteins placed by automatic annotation (unreviewed entries).

Sub-pathway: NAD(+) from deamido-NAD(+) (L-Gln route)
Step 1 of 1: NAD(+) synthase (glutamine-hydrolyzing) (EC 6.3.5.1). Genes: nadE (EC844_102101, A0A4R1XYN1)
  deamido-NAD(+) + L-glutamine + ATP + H2O = L-glutamate + AMP + diphosphate + NAD(+) + H(+) [RHEA:24384]

Sub-pathway: NAD(+) from deamido-NAD(+) (ammonia route)
Step 1 of 1: NAD(+) synthase (EC 6.3.1.5). Genes: nadE (EC844_12366, A0A4R1XKW9)
  deamido-NAD(+) + NH4(+) + ATP = AMP + diphosphate + NAD(+) + H(+) [RHEA:21188]

Sub-pathway: iminoaspartate from L-aspartate (oxidase route)
Step 1 of 1: L-aspartate oxidase (EC 1.4.3.16). Genes: EC844_107104 (A0A4R1XVV0)
  L-aspartate + O2 = iminosuccinate + H2O2 [RHEA:25876]

Sub-pathway: nicotinate D-ribonucleotide from nicotinate
Step 1 of 1: nicotinate phosphoribosyltransferase (EC 6.3.4.21). Genes: pncB (EC844_10489, A0A4R1Y8G3)
  5-phospho-alpha-D-ribose 1-diphosphate + nicotinate + ATP + H2O = nicotinate beta-D-ribonucleotide + ADP + phosphate + diphosphate [RHEA:36163]

Sub-pathway: quinolinate from L-kynurenine
Step 2 of 3: kynureninase (EC 3.7.1.3). Genes: kynU (EC844_10819, A0A4R1XYM8)
  3-hydroxy-L-kynurenine + H2O = 3-hydroxyanthranilate + L-alanine + H(+) [RHEA:25143]
  L-kynurenine + H2O = anthranilate + L-alanine + H(+) [RHEA:16813]

Sub-pathway: nicotinate D-ribonucleotide from quinolinate
Step 1 of 1: nicotinate-nucleotide diphosphorylase (carboxylating) (EC 2.4.2.19). Genes: EC844_11828 (A0A4R1XMQ9)
  nicotinate beta-D-ribonucleotide + CO2 + diphosphate = quinolinate + 5-phospho-alpha-D-ribose 1-diphosphate + 2 H(+) [RHEA:12733]

Not placed at a step:
Other members. Genes: EC844_1219 (A0A4R1XHE9)

Pathway: NAD(+) biosynthesis (cofactor biosynthesis) in Acinetobacter calcoaceticus.
